Photosynthesis > photorespiration > aminotransferase activities > serine-glyoxylate transaminase
Zoysia japonica ssp. nagirizaki, MapMan bin assignment (PLAZA 5.0)

Identifier: 1.3.3.2
Parent bin: Photosynthesis > photorespiration > aminotransferase activities

Genes assigned to this bin (1):
- Zjn_sc00225.1.g00130.1.sm.mkhc
